N-acetylneuraminate degradation in Planococcus maritimus

Class: Amino-sugar metabolism. Proteins placed by automatic annotation (unreviewed entries).

Sub-pathway: D-fructose 6-phosphate from N-acetylneuraminate
Step 5 of 5: glucosamine-6-phosphate deaminase (EC 3.5.99.6). Genes: nagB (H1Q58_03605, A0A7D7RAW5)
  alpha-D-glucosamine 6-phosphate + H2O = beta-D-fructose 6-phosphate + NH4(+) [RHEA:12172]
